# Biosynthesis of unsaturated fatty acids - Sorex araneus (European shrew)
KEGG pathway sara01040
Organism: Sorex araneus (European shrew) (Eukaryotes > Animals > Mammals > Eulipotyphla)
The steps and any description are KEGG's general ones. This genome's genes are matched to them by orthology.
Class: Metabolism > Lipid metabolism

beta-Oxidation, peroxisome, VLCFA (module M00861, complete in this genome):
(1) (6Z,9Z,12Z,15Z,18Z,21Z)-Tetracosahexaenoyl-CoA => (2E,6Z,9Z,12Z,15Z,18Z,21Z)-Tetracosaheptaenoyl-CoA. (6Z,9Z,12Z,15Z,18Z,21Z)-Tetracosahexaenoyl-CoA + Oxygen <=> (2E,6Z,9Z,12Z,15Z,18Z,21Z)-Tetracosaheptaenoyl-CoA + Hydrogen peroxide (R07934, EC 1.3.3.6). Catalysed by acyl-CoA oxidase: ACOX1 (101542693), ACOX3 (101556292).
(2) (2E,6Z,9Z,12Z,15Z,18Z,21Z)-Tetracosaheptaenoyl-CoA => (3R,6Z,9Z,12Z,15Z,18Z,21Z)-3-Hydroxytetracosahexaenoyl-CoA. (3R,6Z,9Z,12Z,15Z,18Z,21Z)-3-Hydroxytetracosahexaenoyl-CoA <=> (2E,6Z,9Z,12Z,15Z,18Z,21Z)-Tetracosaheptaenoyl-CoA + H2O (R07935, EC 4.2.1.119). Catalysed by (3R)-3-hydroxyacyl-CoA dehydrogenase / 3a,7a,12a-trihydroxy-5b-cholest-24-enoyl-CoA hydratase / enoyl-CoA hydratase 2: HSD17B4 (101542842).
(3) (3R,6Z,9Z,12Z,15Z,18Z,21Z)-3-Hydroxytetracosahexaenoyl-CoA => (6Z,9Z,12Z,15Z,18Z,21Z)-3-Oxotetracosahexaenoyl-CoA. (3R,6Z,9Z,12Z,15Z,18Z,21Z)-3-Hydroxytetracosahexaenoyl-CoA + NAD+ <=> (6Z,9Z,12Z,15Z,18Z,21Z)-3-Oxotetracosahexaenoyl-CoA + NADH + H+ (R07936, EC 1.1.1.-). Catalysed by (3R)-3-hydroxyacyl-CoA dehydrogenase / 3a,7a,12a-trihydroxy-5b-cholest-24-enoyl-CoA hydratase / enoyl-CoA hydratase 2: HSD17B4.
(4) (6Z,9Z,12Z,15Z,18Z,21Z)-3-Oxotetracosahexaenoyl-CoA => (4Z,7Z,10Z,13Z,16Z,19Z)-Docosahexaenoyl-CoA. (4Z,7Z,10Z,13Z,16Z,19Z)-Docosahexaenoyl-CoA + Acetyl-CoA <=> CoA + (6Z,9Z,12Z,15Z,18Z,21Z)-3-Oxotetracosahexaenoyl-CoA (R07937, EC 2.3.1.16, 2.3.1.176). Catalysed by acetyl-CoA acyltransferase 1: ACAA1 (101544188); sterol carrier protein 2: SCP2 (101556971).
(5) New starting compound: (6Z,9Z,12Z,15Z,18Z)-Tetracosapentaenoyl-CoA => (2E,6Z,9Z,12Z,15Z,18Z)-Tetracosahexaenoyl-CoA. (6Z,9Z,12Z,15Z,18Z)-Tetracosapentaenoyl-CoA + Oxygen <=> (2E,6Z,9Z,12Z,15Z,18Z)-Tetracosahexaenoyl-CoA + Hydrogen peroxide (R07950, EC 1.3.3.6). Catalysed by acyl-CoA oxidase: ACOX1, ACOX3.
(6) (2E,6Z,9Z,12Z,15Z,18Z)-Tetracosahexaenoyl-CoA => (3R,6Z,9Z,12Z,15Z,18Z)-3-Hydroxytetracosapentaenoyl-CoA. (3R,6Z,9Z,12Z,15Z,18Z)-3-Hydroxytetracosapentaenoyl-CoA <=> (2E,6Z,9Z,12Z,15Z,18Z)-Tetracosahexaenoyl-CoA + H2O (R07951, EC 4.2.1.119). Catalysed by (3R)-3-hydroxyacyl-CoA dehydrogenase / 3a,7a,12a-trihydroxy-5b-cholest-24-enoyl-CoA hydratase / enoyl-CoA hydratase 2: HSD17B4.
(7) (3R,6Z,9Z,12Z,15Z,18Z)-3-Hydroxytetracosapentaenoyl-CoA => (6Z,9Z,12Z,15Z,18Z)-3-Oxotetracosapentaenoyl-CoA. (3R,6Z,9Z,12Z,15Z,18Z)-3-Hydroxytetracosapentaenoyl-CoA + NAD+ <=> (6Z,9Z,12Z,15Z,18Z)-3-Oxotetracosapentaenoyl-CoA + NADH + H+ (R07952, EC 1.1.1.-). Catalysed by (3R)-3-hydroxyacyl-CoA dehydrogenase / 3a,7a,12a-trihydroxy-5b-cholest-24-enoyl-CoA hydratase / enoyl-CoA hydratase 2: HSD17B4.
(8) (6Z,9Z,12Z,15Z,18Z)-3-Oxotetracosapentaenoyl-CoA => (4Z,7Z,10Z,13Z,16Z)-Docosapentaenoyl-CoA. (4Z,7Z,10Z,13Z,16Z)-Docosapentaenoyl-CoA + Acetyl-CoA <=> CoA + (6Z,9Z,12Z,15Z,18Z)-3-Oxotetracosapentaenoyl-CoA (R07953, EC 2.3.1.16, 2.3.1.176). Catalysed by acetyl-CoA acyltransferase 1: ACAA1; sterol carrier protein 2: SCP2.

Further reactions:
* (4Z,7Z,10Z,13Z,16Z,19Z)-Docosahexaenoyl-CoA => (4Z,7Z,10Z,13Z,16Z,19Z)-Docosahexaenoic acid. (4Z,7Z,10Z,13Z,16Z,19Z)-Docosahexaenoyl-CoA + H2O <=> CoA + (4Z,7Z,10Z,13Z,16Z,19Z)-Docosahexaenoic acid (R08180, EC 3.1.2.2). Catalysed by acyl-coenzyme A thioesterase 1/2/4: 101546815.
* Palmitoyl-CoA => Hexadecanoic acid. Palmitoyl-CoA + H2O <=> CoA + Hexadecanoic acid (R01274, EC 3.1.2.2). Catalysed by acyl-coenzyme A thioesterase 1/2/4: 101546815; acyl-coenzyme A thioesterase 7: ACOT7 (101545213).
* Palmitoyl-CoA => 3-Oxostearoyl-CoA + CO2 + CoA. Malonyl-CoA + Palmitoyl-CoA <=> 3-Oxostearoyl-CoA + CoA + CO2 (R07758, EC 2.3.1.199). Catalysed by elongation of very long chain fatty acids protein 6: ELOVL6 (101542056).
* 3-Oxostearoyl-CoA + NADPH + H+ => NADP+ + 3-Hydroxyoctadecanoyl-CoA. 3-Oxostearoyl-CoA + NADPH + H+ <=> 3-Hydroxyoctadecanoyl-CoA + NADP+ (R07759, EC 1.1.1.330). Catalysed by 17beta-estradiol 17-dehydrogenase / very-long-chain 3-oxoacyl-CoA reductase: HSD17B12 (101545744).
* 3-Hydroxyoctadecanoyl-CoA => (2E)-Octadecenoyl-CoA. 3-Hydroxyoctadecanoyl-CoA <=> (2E)-Octadecenoyl-CoA + H2O (R07760, EC 4.2.1.134). Catalysed by very-long-chain (3R)-3-hydroxyacyl-CoA dehydratase: HACD4 (101538040), HACD3 (101540254), HACD2 (101551553), HACD1 (101552703).
* NADPH + H+ + (2E)-Octadecenoyl-CoA => Stearoyl-CoA. (2E)-Octadecenoyl-CoA + NADPH + H+ <=> Stearoyl-CoA + NADP+ (R07761, EC 1.3.1.93). Catalysed by very-long-chain enoyl-CoA reductase: 101543878, TECR (101557823).
* Stearoyl-CoA => Oleoyl-CoA. Stearoyl-CoA + 2 Ferrocytochrome b5 + Oxygen + 2 H+ <=> Oleoyl-CoA + 2 Ferricytochrome b5 + 2 H2O (R02222, EC 1.14.19.1). Catalysed by stearoyl-CoA desaturase (Delta-9 desaturase): SCD5 (101540572), SCD (101544988).
* Oleoyl-CoA => (9Z)-Octadecenoic acid. Oleoyl-CoA + H2O <=> CoA + (9Z)-Octadecenoic acid (R08176, EC 3.1.2.2). Catalysed by acyl-coenzyme A thioesterase 1/2/4: 101546815; acyl-coenzyme A thioesterase 7: ACOT7.
* Linoleoyl-CoA => gamma-Linolenoyl-CoA. Linoleoyl-CoA + 2 Ferrocytochrome b5 + Oxygen + 2 H+ <=> gamma-Linolenoyl-CoA + 2 Ferricytochrome b5 + 2 H2O (R03814, EC 1.14.19.3). Catalysed by acyl-CoA 6-desaturase (Delta-6 desaturase): FADS2 (101540602).
* gamma-Linolenoyl-CoA => (6Z,9Z,12Z)-Octadecatrienoic acid. gamma-Linolenoyl-CoA + H2O <=> CoA + (6Z,9Z,12Z)-Octadecatrienoic acid (R08181, EC 3.1.2.2). Catalysed by acyl-coenzyme A thioesterase 1/2/4: 101546815; acyl-coenzyme A thioesterase 7: ACOT7.
* Linoleoyl-CoA => Linoleate. Linoleoyl-CoA + H2O <=> CoA + Linoleate (R08177, EC 3.1.2.2). Catalysed by acyl-coenzyme A thioesterase 1/2/4: 101546815; acyl-coenzyme A thioesterase 7: ACOT7.
* (9Z,12Z,15Z)-Octadecatrienoyl-CoA => (6Z,9Z,12Z,15Z)-Octadecatetraenoyl-CoA. (9Z,12Z,15Z)-Octadecatrienoyl-CoA + 2 Ferrocytochrome b5 + Oxygen + 2 H+ <=> (6Z,9Z,12Z,15Z)-Octadecatetraenoyl-CoA + 2 Ferricytochrome b5 + 2 H2O (R07933, EC 1.14.19.3). Catalysed by acyl-CoA 6-desaturase (Delta-6 desaturase): FADS2.
* (9Z,12Z,15Z)-Octadecatrienoyl-CoA => (9Z,12Z,15Z)-Octadecatrienoic acid. (9Z,12Z,15Z)-Octadecatrienoyl-CoA + H2O <=> CoA + (9Z,12Z,15Z)-Octadecatrienoic acid (R08178, EC 3.1.2.2). Catalysed by acyl-coenzyme A thioesterase 1/2/4: 101546815; acyl-coenzyme A thioesterase 7: ACOT7.
* Oleoyl-CoA => (6Z,9Z)-Octadecadienoyl-CoA. Oleoyl-CoA + 2 Ferrocytochrome b5 + Oxygen + 2 H+ <=> (6Z,9Z)-Octadecadienoyl-CoA + 2 Ferricytochrome b5 + 2 H2O (R12167, EC 1.14.19.3). Catalysed by acyl-CoA 6-desaturase (Delta-6 desaturase): FADS2.
* Stearoyl-CoA => Octadecanoic acid. Stearoyl-CoA + H2O <=> CoA + Octadecanoic acid (R08174, EC 3.1.2.2). Catalysed by acyl-coenzyme A thioesterase 1/2/4: 101546815; acyl-coenzyme A thioesterase 7: ACOT7.
* Eicosanoyl-CoA => Icosanoic acid. Eicosanoyl-CoA + H2O <=> CoA + Icosanoic acid (R08175, EC 3.1.2.2). Catalysed by acyl-coenzyme A thioesterase 1/2/4: 101546815.
* (9Z,12Z,15Z,18Z,21Z)-Tetracosapentaenoyl-CoA => (6Z,9Z,12Z,15Z,18Z,21Z)-Tetracosahexaenoyl-CoA. (9Z,12Z,15Z,18Z,21Z)-Tetracosapentaenoyl-CoA + 2 Ferrocytochrome b5 + Oxygen + 2 H+ <=> (6Z,9Z,12Z,15Z,18Z,21Z)-Tetracosahexaenoyl-CoA + 2 Ferricytochrome b5 + 2 H2O (R11110, EC 1.14.19.3). Catalysed by acyl-CoA 6-desaturase (Delta-6 desaturase): FADS2.
* (9Z,12Z,15Z,18Z)-Tetracosatetraenoyl-CoA => (6Z,9Z,12Z,15Z,18Z)-Tetracosapentaenoyl-CoA. (9Z,12Z,15Z,18Z)-Tetracosatetraenoyl-CoA + 2 Ferrocytochrome b5 + Oxygen + 2 H+ <=> (6Z,9Z,12Z,15Z,18Z)-Tetracosapentaenoyl-CoA + 2 Ferricytochrome b5 + 2 H2O (R11111, EC 1.14.19.3). Catalysed by acyl-CoA 6-desaturase (Delta-6 desaturase): FADS2.
* Icosenoyl-CoA => (8Z,11Z)-Icosadienoyl-CoA. Icosenoyl-CoA + 2 Ferrocytochrome b5 + Oxygen + 2 H+ <=> (8Z,11Z)-Icosadienoyl-CoA + 2 Ferricytochrome b5 + 2 H2O (R12168, EC 1.14.19.3). Catalysed by acyl-CoA 6-desaturase (Delta-6 desaturase): FADS2.
* (8Z,11Z)-Icosadienoyl-CoA => (5Z,8Z,11Z)-Icosatrienoyl-CoA. (8Z,11Z)-Icosadienoyl-CoA + 2 Ferrocytochrome b5 + Oxygen + 2 H+ <=> (5Z,8Z,11Z)-Icosatrienoyl-CoA + 2 Ferricytochrome b5 + 2 H2O (R12169, EC 1.14.19.44). Catalysed by acyl-CoA (8-3)-desaturase (Delta-5 desaturase): FADS1 (101540344).
* (11Z,14Z,17Z)-Icosatrienoyl-CoA => (8Z,11Z,14Z,17Z)-Icosatetraenoyl-CoA. (11Z,14Z,17Z)-Icosatrienoyl-CoA + 2 Ferrocytochrome b5 + Oxygen + 2 H+ <=> (8Z,11Z,14Z,17Z)-Icosatetraenoyl-CoA + 2 Ferricytochrome b5 + 2 H2O (R12170, EC 1.14.19.3). Catalysed by acyl-CoA 6-desaturase (Delta-6 desaturase): FADS2.
* (8Z,11Z,14Z,17Z)-Icosatetraenoyl-CoA => (5Z,8Z,11Z,14Z,17Z)-Icosapentaenoyl-CoA. (8Z,11Z,14Z,17Z)-Icosatetraenoyl-CoA + 2 Ferrocytochrome b5 + Oxygen + 2 H+ <=> (5Z,8Z,11Z,14Z,17Z)-Icosapentaenoyl-CoA + 2 Ferricytochrome b5 + 2 H2O (R11060, EC 1.14.19.44). Catalysed by acyl-CoA (8-3)-desaturase (Delta-5 desaturase): FADS1.
* (5Z,8Z,11Z,14Z,17Z)-Icosapentaenoyl-CoA => (5Z,8Z,11Z,14Z,17Z)-Icosapentaenoic acid. (5Z,8Z,11Z,14Z,17Z)-Icosapentaenoyl-CoA + H2O <=> CoA + (5Z,8Z,11Z,14Z,17Z)-Icosapentaenoic acid (R08179, EC 3.1.2.2). Catalysed by acyl-coenzyme A thioesterase 1/2/4: 101546815.
* (11Z,14Z)-Icosadienoyl-CoA => 8,11,14-Eicosatrienoyl-CoA. (11Z,14Z)-Icosadienoyl-CoA + 2 Ferrocytochrome b5 + Oxygen + 2 H+ <=> 8,11,14-Eicosatrienoyl-CoA + 2 Ferricytochrome b5 + 2 H2O (R12171, EC 1.14.19.3). Catalysed by acyl-CoA 6-desaturase (Delta-6 desaturase): FADS2.
* 8,11,14-Eicosatrienoyl-CoA => Dihomo-gamma-linolenate. 8,11,14-Eicosatrienoyl-CoA + H2O <=> CoA + Dihomo-gamma-linolenate (R08182, EC 3.1.2.2). Catalysed by acyl-coenzyme A thioesterase 1/2/4: 101546815.
* 8,11,14-Eicosatrienoyl-CoA => Arachidonyl-CoA. 8,11,14-Eicosatrienoyl-CoA + 2 Ferrocytochrome b5 + Oxygen + 2 H+ <=> Arachidonyl-CoA + 2 Ferricytochrome b5 + 2 H2O (R11059, EC 1.14.19.44). Catalysed by acyl-CoA (8-3)-desaturase (Delta-5 desaturase): FADS1.
* Arachidonyl-CoA => Arachidonate. Arachidonyl-CoA + H2O <=> CoA + Arachidonate (R08183, EC 3.1.2.2). Catalysed by acyl-coenzyme A thioesterase 1/2/4: 101546815.
* Palmitoyl-CoA => Sapienoyl-CoA. Palmitoyl-CoA + 2 Ferrocytochrome b5 + Oxygen + 2 H+ <=> Sapienoyl-CoA + 2 Ferricytochrome b5 + 2 H2O (R12172, EC 1.14.19.3). Catalysed by acyl-CoA 6-desaturase (Delta-6 desaturase): FADS2.
* Palmitoyl-CoA => Palmitoleoyl-CoA. Palmitoyl-CoA + 2 Ferrocytochrome b5 + Oxygen + 2 H+ <=> Palmitoleoyl-CoA + 2 Ferricytochrome b5 + 2 H2O (R12173, EC 1.14.19.1). Catalysed by stearoyl-CoA desaturase (Delta-9 desaturase): SCD5, SCD.

Other genes on the map:
* BAAT (101540428): bile acid-CoA:amino acid N-acyltransferase [K00659; EC 2.3.1.65, 3.1.2.27, 3.1.2.2]
* ELOVL2 (101539805): elongation of very long chain fatty acids protein 2 [K10205; EC 2.3.1.199]
* ELOVL5 (101537184): elongation of very long chain fatty acids protein 5 [K10244; EC 2.3.1.199]
* ELOVL1 (101540754): elongation of very long chain fatty acids protein 1 [K10247; EC 2.3.1.199]
* ELOVL3 (101557821): elongation of very long chain fatty acids protein 3 [K10248; EC 2.3.1.199]
* 101540217: elongation of very long chain fatty acids protein 4 [K10249; EC 2.3.1.199]
* ELOVL4 (101555644): elongation of very long chain fatty acids protein 4 [K10249; EC 2.3.1.199]
* ELOVL7 (101556618): elongation of very long chain fatty acids protein 7 [K10250; EC 2.3.1.199]

Modules complete in this genome:
* Fatty acid elongation in endoplasmic reticulum (M00415)
* beta-Oxidation, peroxisome, VLCFA (M00861)
